L-lysine biosynthesis via DAP pathway in Candidatus Nitrosopumilus sediminis

Class: Amino-acid biosynthesis. Proteins placed by automatic annotation (unreviewed entries).

Sub-pathway: (S)-tetrahydrodipicolinate from L-aspartate
Step 1 of 4: aspartate kinase (EC 2.7.2.4). Genes: NSED_09340 (K0BBM7)
  L-aspartate + ATP = 4-phospho-L-aspartate + ADP [RHEA:23776]

Not placed at a step:
Other members. Genes: NSED_00570 (K0BC81)
